Selenocysteinyl-tRNA(Sec) biosynthesis in Winslowiella iniecta

Class: Aminoacyl-tRNA biosynthesis. Proteins placed by automatic annotation (unreviewed entries).

Sub-pathway: L-seryl-tRNA(Sec) from L-serine and tRNA(Sec)
Step 1 of 1: serine--tRNA ligase (EC 6.1.1.11). Genes: serS (NG42_00200, A0A0L7TIX2)
  tRNA(Ser) + L-serine + ATP = L-seryl-tRNA(Ser) + AMP + diphosphate + H(+) [RHEA:12292]
  tRNA(Sec) + L-serine + ATP = L-seryl-tRNA(Sec) + AMP + diphosphate + H(+) [RHEA:42580]
